Pathway: Vancomycin resistance - Corynebacterium lujinxingii
KEGG pathway cluj01502
Organism: Corynebacterium lujinxingii (Prokaryotes > Bacteria > Actinomycetota > Corynebacterium)
Genes are placed on KEGG's reference pathway by orthology. The organism may not use every step.
Class: Human Diseases > Drug resistance: antimicrobial

Vancomycin (VCM) is a glycopeptide antibiotic agent that inhibits the synthesis of peptidolgycan in the production of bacterial cell walls. It is active in most Gram-positive bacteria and acts by binding to the D-Ala-D-Ala C-terminus of pentapeptide, thus blocking the addition of subunits to the peptidoglycan backbone. The resistance to VCM was first described among enterococci in the late 1980s in Europe. Subsequently, vancomycin-resistant enteococci (VRE) have been observed in many countries. The genes encoding resistance are carried on plasmids that can tranfer themselves from cell to cell and on tranponsons that can jump from plamids to the chromosome. Up to now, at least six resistance operon types are characterized, namely VanA, VanB, VanC, VanD, VanE and VanG. The VanA and VanB operons are detected on plasmids or in the chromosome, whereas the rest are found in the chromosome. In addition, Streptomyces, which is non-pathogenic, non-glycopeptide-producing actinomycete, also shows high-level resistance to VCM. In Streptomyces, novel genes (vanK and vanJ) are characterized with no counterparts found in the resistance clusters of pathogenic bacteria. The expression of vancomycin resistance pathway is induced by the VanS-VanR two component system, and D-Ala-D-Lac or D-Ala-D-Ser dipsipeptides are formed in place of D-Ala-D-Ala dipeptide. Thus, VCM cannot bind to pentadepsipeptide[D-Lac] or pentadepsipeptide[D-Ser]. The D-Ala-D-Lac variation shows high levels of resistance to VCM, especially in VanA type, wheras the D-Ala-D-Ser variation shows low levels of resistance. The modified pepidoglycan can interact with cross-linking enzymes (PBPs), thus cell wall is successfully formed.

Interactions and regulation (reference wiring, genes placed by orthology)
Key: -> activation, -| inhibition, => induced expression, =| repressed expression, --- binding, -+- dissociation, ..> indirect effect, -/- lost interaction, ... state change.
Vancomycin is linked to IAU68_04305 [vanSAc] (relation type not given)

Genes
IAU68_04305: HAMP domain-containing histidine kinase [K18351; EC 2.7.13.3]
IAU68_05320: D-alanine--D-alanine ligase [K01921; EC 6.3.2.4]
alr (IAU68_01930): alanine racemase [K01775; EC 5.1.1.1]
IAU68_07970: UDP-N-acetylmuramoyl-tripeptide--D-alanyl-D-alanine ligase [K01929; EC 6.3.2.10]
IAU68_07965: phospho-N-acetylmuramoyl-pentapeptide-transferase [K01000; EC 2.7.8.13]
IAU68_07950: UDP-N-acetylglucosamine--N-acetylmuramyl-(pentapeptide) pyrophosphoryl-undecaprenol N-acetylglucosamine transferase [K02563; EC 2.4.1.227]
